Pathway: alpha-Linolenic acid metabolism - Xanthomonas vesicatoria
KEGG pathway xve00592
Organism: Xanthomonas vesicatoria (Prokaryotes > Bacteria > other Gammaproteobacteria > Xanthomonas)
Genes are placed on KEGG's reference pathway by orthology. The organism may not use every step.
Class: Metabolism > Lipid metabolism

[Reactions]
* 3-Oxo-OPC8-CoA => OPC6-CoA. OPC6-CoA + Acetyl-CoA <=> CoA + 3-Oxo-OPC8-CoA (R07891, EC 2.3.1.16). Catalysed by acetyl-CoA acyltransferase: BJD12_01490.
* 3-Oxo-OPC6-CoA => OPC4-CoA. OPC4-CoA + Acetyl-CoA <=> CoA + 3-Oxo-OPC6-CoA (R07895, EC 2.3.1.16). Catalysed by acetyl-CoA acyltransferase: BJD12_01490.
* 3-Oxo-OPC4-CoA => (+)-7-Isojasmonic acid CoA. (+)-7-Isojasmonic acid CoA + Acetyl-CoA <=> CoA + 3-Oxo-OPC4-CoA (R07899, EC 2.3.1.16). Catalysed by acetyl-CoA acyltransferase: BJD12_01490.
* Phosphatidylcholine => (9Z,12Z,15Z)-Octadecatrienoic acid. Phosphatidylcholine + H2O <=> 1-Acyl-sn-glycero-3-phosphocholine + (9Z,12Z,15Z)-Octadecatrienoic acid (R07859, EC 3.1.1.4). Catalysed by phospholipase A1/A2: BJD12_20755.
* Phosphatidylcholine => (9Z,12Z,15Z)-Octadecatrienoic acid. Phosphatidylcholine + H2O <=> 2-Acyl-sn-glycero-3-phosphocholine + (9Z,12Z,15Z)-Octadecatrienoic acid (R07860, EC 3.1.1.32). Catalysed by phospholipase A1/A2: BJD12_20755.
